Ribosome 50S subunit in Changpingibacter yushuensis JY-X040

Genome GCF_014041995.1 (Actinomycetota); 32 of 33 orthologous groups present.

- RplA, Ribosomal protein L1 (COG0081): H2O17_RS02835 (WP_182050240.1, 238 aa)
- RplB, Ribosomal protein L2 (COG0090): H2O17_RS02935 (WP_182050259.1, 278 aa)
- RplC, Ribosomal protein L3 (COG0087): H2O17_RS02920 (WP_182050256.1, 221 aa)
- RplD, Ribosomal protein L4 (COG0088): H2O17_RS02925 (WP_182050257.1, 215 aa)
- RplE, Ribosomal protein L5 (COG0094): H2O17_RS02980 (WP_182050267.1, 185 aa)
- RplF, Ribosomal protein L6P/L9E (COG0097): H2O17_RS02995 (WP_182050270.1, 178 aa)
- RplI, Ribosomal protein L9 (COG0359): H2O17_RS11320 (WP_182049760.1, 153 aa)
- RplJ, Ribosomal protein L10 (COG0244): H2O17_RS02850 (WP_182050243.1, 173 aa)
- RplK, Ribosomal protein L11 (COG0080): H2O17_RS02830 (WP_182050239.1, 144 aa)
- RplL, Ribosomal protein L7/L12 (COG0222): H2O17_RS02855 (WP_182050244.1, 127 aa)
- RplM, Ribosomal protein L13 (COG0102): H2O17_RS03075 (WP_182050284.1, 147 aa)
- RplN, Ribosomal protein L14 (COG0093): H2O17_RS02970 (WP_182050265.1, 122 aa)
- RplO, Ribosomal protein L15 (COG0200): H2O17_RS03015 (WP_182050273.1, 155 aa)
- RplP, Ribosomal protein L16/L10AE (COG0197): H2O17_RS02955 (WP_182050263.1, 138 aa)
- RplQ, Ribosomal protein L17 (COG0203): H2O17_RS03060 (WP_182050281.1, 178 aa)
- RplR, Ribosomal protein L18 (COG0256): H2O17_RS03000 (WP_182050271.1, 123 aa)
- RplS, Ribosomal protein L19 (COG0335): H2O17_RS08240 (WP_182049249.1, 118 aa)
- RplT, Ribosomal protein L20 (COG0292): H2O17_RS05585 (WP_182050811.1, 126 aa)
- RplU, Ribosomal protein L21 (COG0261): H2O17_RS04935 (WP_182050683.1, 105 aa)
- RplV, Ribosomal protein L22 (COG0091): H2O17_RS02945 (WP_182050261.1, 126 aa)
- RplW, Ribosomal protein L23 (COG0089): H2O17_RS02930 (WP_182050258.1, 104 aa)
- RplX, Ribosomal protein L24 (COG0198): H2O17_RS02975 (WP_182050266.1, 114 aa)
- RplY, Ribosomal protein L25 (general stress protein Ctc) (COG1825): H2O17_RS01860 (WP_182050079.1, 206 aa)
- RpmA, Ribosomal protein L27 (COG0211): H2O17_RS04940 (WP_182050685.1, 85 aa)
- RpmB, Ribosomal protein L28 (COG0227): H2O17_RS04840 (WP_182050649.1, 63 aa)
- RpmC, Ribosomal protein L29 (COG0255): H2O17_RS02960 (WP_182050923.1, 76 aa)
- RpmD, Ribosomal protein L30/L7E (COG1841): H2O17_RS03010 (WP_182050924.1, 60 aa)
- RpmE, Ribosomal protein L31 (COG0254): H2O17_RS09520 (WP_182049454.1, 70 aa)
- RpmG, Ribosomal protein L33 (COG0267): H2O17_RS02790 (WP_220456813.1, 64 aa)
- RpmH, Ribosomal protein L34 (COG0230): H2O17_RS11445 (WP_246311256.1, 45 aa)
- RpmI, Ribosomal protein L35 (COG0291): H2O17_RS05580 (WP_182050810.1, 64 aa)
- RpmJ, Ribosomal protein L36 (COG0257): H2O17_RS03040 (WP_108715249.1, 37 aa)
Not found in this genome: RpmF (COG0333)
